Chloroalkane and chloroalkene degradation - Streptomyces fungicidicus
KEGG pathway sfug00625
Organism: Streptomyces fungicidicus (Prokaryotes > Bacteria > Actinomycetota > Streptomyces)
The steps and any description are KEGG's general ones. This genome's genes are matched to them by orthology.
Class: Metabolism > Xenobiotics biodegradation and metabolism

Reactions
Formaldehyde => Formate. Formaldehyde + NAD+ + H2O <=> Formate + NADH + H+ (R00604, EC 1.2.1.46). Catalysed by glutathione-independent formaldehyde dehydrogenase: CNQ36_08755.
Chloroacetaldehyde => Chloroacetic acid. Chloroacetaldehyde + NAD+ + H2O <=> Chloroacetic acid + NADH + H+ (R05286, EC 1.2.1.3). Catalysed by aldehyde dehydrogenase (NAD+): CNQ36_07215, CNQ36_19360, CNQ36_22155.
Chloroacetic acid => Glycolate. Chloroacetic acid + H2O <=> Glycolate + Hydrochloric acid (R05287, EC 3.8.1.3). Catalysed by haloacetate dehalogenase: CNQ36_33465.
trans-3-Chloro-2-propene-1-ol => trans-3-Chloroallyl aldehyde. trans-3-Chloro-2-propene-1-ol + NAD+ <=> trans-3-Chloroallyl aldehyde + NADH + H+ (R05233, EC 1.1.1.1). Catalysed by S-(hydroxymethyl)glutathione dehydrogenase / alcohol dehydrogenase: CNQ36_07210; alcohol dehydrogenase, propanol-preferring: CNQ36_01275, CNQ36_14865.
trans-3-Chloroallyl aldehyde => trans-3-Chloroacrylic acid. trans-3-Chloroallyl aldehyde + H2O <=> trans-3-Chloroacrylic acid + 2 H+ (R05237, EC 1.2.1.3). Catalysed by aldehyde dehydrogenase (NAD+): CNQ36_07215, CNQ36_19360, CNQ36_22155.
cis-3-Chloro-2-propene-1-ol => cis-3-Chloroallyl aldehyde. cis-3-Chloro-2-propene-1-ol + NAD+ <=> cis-3-Chloroallyl aldehyde + NADH + H+ (R05234, EC 1.1.1.1). Catalysed by S-(hydroxymethyl)glutathione dehydrogenase / alcohol dehydrogenase: CNQ36_07210; alcohol dehydrogenase, propanol-preferring: CNQ36_01275, CNQ36_14865.
cis-3-Chloroallyl aldehyde => cis-3-Chloroacrylic acid. cis-3-Chloroallyl aldehyde + H2O <=> cis-3-Chloroacrylic acid + 2 H+ (R05238, EC 1.2.1.3). Catalysed by aldehyde dehydrogenase (NAD+): CNQ36_07215, CNQ36_19360, CNQ36_22155.

Compounds on the reference map, across all species
CO2; Acetyl-CoA; Glyoxylate; Formate; Formaldehyde; Acetaldehyde; Glycolate; Oxalate; 3-Oxopropanoate; CO; Ethylene glycol; Acetylene; Dichloromethane; Ethylene; Ethylene oxide; trans-1,3-Dichloropropene; cis-1,3-Dichloropropene; trans-3-Chloro-2-propene-1-ol; cis-3-Chloro-2-propene-1-ol; trans-3-Chloroallyl aldehyde; trans-3-Chloroacrylic acid; cis-3-Chloroacrylic acid; 1,2-Dichloroethane; 2-Chloroethanol; Chloroacetaldehyde; Chloroacetic acid; Tetrachloroethene; Trichloroethene; trans-1,2-Dichloroethene; cis-1,2-Dichloroethene; Vinyl chloride; Trichloroethanol; TCE epoxide; Dichloroacetate; Trichloroacetate; Chloral; cis-3-Chloroallyl aldehyde; 1,1,1-Trichloroethane; 1,1-Dichloroethane; Chloroethane; Chloroethylene oxide; 2-Hydroxyethyl-CoM; 2-Chloro-2-hydroxyethyl-CoM

Related pathways
Pyruvate metabolism; Glyoxylate and dicarboxylate metabolism; Methane metabolism
